L-valine degradation in Loktanella salsilacus

Class: Amino-acid degradation. Proteins placed by automatic annotation (unreviewed entries).

Member: 3-hydroxyisobutyrate dehydrogenase (EC 1.1.1.31). Genes: SAMN04488004_10177 (A0A1I4BQI6)
  3-hydroxy-2-methylpropanoate + NAD(+) = 2-methyl-3-oxopropanoate + NADH + H(+) [RHEA:17681]
